Transport, Outer Membrane Porin in Thalassospira alkalitolerans JCM 18968
Subsystem of EMBL GEMs Thalassospira alkalitolerans JCM 18968, a genome-scale metabolic model of Thalassospira alkalitolerans JCM 18968. It holds 81 reactions and 5 genes.
The model file names no subsystems; reactions are grouped by the subsystem or pathway that their identifiers have in BiGG, VMH, KEGG or MetaCyc, so a group may be only a fragment of its pathway.

1. 23cAMP transport via diffusion (extracellular to periplasm) (23CAMPtex)
   2',3'-Cyclic AMP [extracellular space] <=> 2',3'-Cyclic AMP [periplasm]

2. 23cCMP transport via diffusion (extracellular to periplasm) (23CCMPtex)
   2',3'-Cyclic CMP [extracellular space] <=> 2',3'-Cyclic CMP [periplasm]

3. 23cGMP transport via diffusion (extracellular to periplasm) (23CGMPtex)
   2',3'-Cyclic GMP [extracellular space] <=> 2',3'-Cyclic GMP [periplasm]

4. 23cUMP transport via diffusion (extracellular to periplasm) (23CUMPtex)
   2',3'-Cyclic UMP [extracellular space] <=> 2',3'-Cyclic UMP [periplasm]

5. 3 hydroxyphenylacetic acid transport via diffusion extracellular to periplasm (3hoxpactex)
   3 Hydroxyphenylacetic acid [extracellular space] <=> 3 Hydroxyphenylacetic acid [periplasm]
   Genes: WP_085618890.1

6. Acetate transport via diffusion (extracellular to periplasm) (ACtex)
   Acetate [extracellular space] <=> Acetate [periplasm]
   Genes: WP_085618410.1 or WP_085620147.1

7. Agmatine transport via diffusion (extracellular to periplasm) (AGMtex)
   Agmatine [extracellular space] <=> Agmatine [periplasm]

8. L-arabinose transport via diffusion (extracellular to periplasm) (ARBtex)
   L-Arabinose [extracellular space] <=> L-Arabinose [periplasm]

9. Arsenite transport via diffusion (extracellular to periplasm) (ASO3tex)
   Arsenite [extracellular space] <=> Arsenite [periplasm]

10. L-aspartate transport via diffusion (extracellular to periplasm) (ASPtex)
   L-Aspartate [extracellular space] <=> L-Aspartate [periplasm]

11. Butyrate transport via diffusion (extracellular to periplasm) (BUTtex)
   Butyrate (n-C4:0) [extracellular space] <=> Butyrate (n-C4:0) [periplasm]
   Genes: WP_085618410.1 or WP_085620147.1

12. Calcium (Ca+2) transport via diffusion (extracellular to periplasm) (CA2tex), EC 3.6.3.8
   Calcium [extracellular space] <=> Calcium [periplasm]
   Genes: WP_085618410.1 or WP_085620147.1

13. Cadmium (Cd+2) transport via diffusion (extracellular to periplasm) (CD2tex)
   Cadmium [extracellular space] <=> Cadmium [periplasm]
   Genes: WP_085618410.1 or WP_085620147.1

14. Choline transport via diffusion (extracellular to periplasm) (CHLtex)
   Choline [extracellular space] <=> Choline [periplasm]

15. Citrate transport via diffusion (extracellular to periplasm) (CITtex)
   Citrate [extracellular space] <=> Citrate [periplasm]

16. Chloride (Cl-1) transport via diffusion (extracellular to periplasm) (CLtex)
   Chloride [extracellular space] <=> Chloride [periplasm]
   Genes: WP_085618410.1 or WP_085620147.1

17. CO2 transport via diffusion (extracellular to periplasm) (CO2tex)
   CO2 [extracellular space] <=> CO2 [periplasm]
   Genes: WP_085618410.1 or WP_085620147.1

18. Cobalt (Co+2) transport via diffusion (extracellular to periplasm) (COBALT2tex)
   Co2+ [extracellular space] <=> Co2+ [periplasm]
   Genes: WP_085618410.1 or WP_085620147.1

19. Copper (Cu+2) transport via diffusion (extracellular to periplasm) (CU2tex)
   Cu2+ [extracellular space] <=> Cu2+ [periplasm]
   Genes: WP_085618410.1 or WP_085620147.1

20. L-cysteine transport via diffusion (extracellular to periplasm) (CYStex)
   L-Cysteine [extracellular space] <=> L-Cysteine [periplasm]

21. Cytidine transport via diffusion (extracellular to periplasm) (CYTDtex)
   Cytidine [extracellular space] <=> Cytidine [periplasm]

22. D-arabinose transport via diffusion (extracellular to periplasm) (DARBtex)
   D Arabinose [extracellular space] <=> D Arabinose [periplasm]
   Genes: WP_085618890.1

23. Decanoate transport via diffusion (extracellular to periplasm) (DCAtex)
   Decanoate (n-C10:0) [extracellular space] <=> Decanoate (n-C10:0) [periplasm]

24. Ethanolamine transport via diffusion (extracellular) (ETHAtex)
   Ethanolamine [extracellular space] <=> Ethanolamine [periplasm]

25. Ethanol transport via diffusion (extracellular to periplasm) (ETOHtex)
   Ethanol [extracellular space] <=> Ethanol [periplasm]
   Genes: WP_085618410.1 or WP_085620147.1

26. Iron (II) transport via diffusion (extracellular to periplasm) (FE2tex)
   Fe2+ [extracellular space] <=> Fe2+ [periplasm]
   Genes: WP_085618410.1 or WP_085620147.1

27. Iron (III) transport via diffusion (extracellular to periplasm) (FE3tex)
   Fe3+ [extracellular space] <=> Fe3+ [periplasm]
   Genes: WP_085618410.1 or WP_085620147.1

28. Formate transport via diffusion (extracellular to periplasm) (FORtex)
   Formate [extracellular space] <=> Formate [periplasm]
   Genes: WP_085618410.1 or WP_085620147.1

29. Glycero-3-phosphocholine transport via diffusion (extracellular to periplasm) (G3PCtex)
   Sn-Glycero-3-phosphocholine [extracellular space] <=> Sn-Glycero-3-phosphocholine [periplasm]

30. Glycero-3-phospho-1-inositol transport via diffusion (extracellular to periplasm) (G3PItex)
   Sn-Glycero-3-phospho-1-inositol [extracellular space] <=> Sn-Glycero-3-phospho-1-inositol [periplasm]

31. Glycerophosphserine transport via diffusion (extracellular to periplasm) (G3PStex)
   Glycerophosphoserine [extracellular space] <=> Glycerophosphoserine [periplasm]

32. L-galactonate transport via diffusion (extracellular to periplasm) (GALCTNLtex)
   L-Galactonate [extracellular space] <=> L-Galactonate [periplasm]

33. Glucose transport via diffusion (extracellular to periplasm) (GLCtex)
   D-Glucose [extracellular space] <=> D-Glucose [periplasm]

34. D-glucuronat transport via diffusion (extracellular to periplasm) (GLCURtex)
   D-Glucuronate [extracellular space] <=> D-Glucuronate [periplasm]
   Genes: WP_085618410.1 or WP_085620147.1

35. Glycine betaine transport via diffusion (extracellular to periplasm) (GLYBtex)
   Glycine betaine [extracellular space] <=> Glycine betaine [periplasm]

36. Glycerol-2-phosphate transport via diffusion (extracellular to periplasm) (GLYC2Ptex)
   Glycerol 2-phosphate [extracellular space] <=> Glycerol 2-phosphate [periplasm]

37. Glycerol transport via diffusion (extracellular to periplasm) (GLYCtex)
   Glycerol [extracellular space] <=> Glycerol [periplasm]
   Genes: WP_085618410.1 or WP_085620147.1

38. Glycine transport via diffusion (extracellular to periplasm) (GLYtex)
   Glycine [extracellular space] <=> Glycine [periplasm]

39. Guanosine transport via diffusion (extracellular to periplasm) (GSNtex)
   Guanosine [extracellular space] <=> Guanosine [periplasm]

40. Glutathione transport via diffusion (extracellular to periplasm) (GTHRDtex)
   Reduced glutathione [extracellular space] <=> Reduced glutathione [periplasm]

41. H2O transport via diffusion (extracellular to periplasm) (H2Otex)
   H2O [extracellular space] <=> H2O [periplasm]
   Genes: WP_085617924.1 or WP_085618410.1 or WP_085618453.1 or WP_085620147.1 (can also be spontaneous)

42. H2s transport via diffusion (extracellular to periplasm) (H2Stex)
   Hydrogen sulfide [extracellular space] <=> Hydrogen sulfide [periplasm]

43. Hydrogen transport via diffusion (extracellular to periplasm) (H2tex)
   H2 [extracellular space] <=> H2 [periplasm]
   Genes: WP_085618410.1 or WP_085620147.1

44. Mercury (Hg+2) transport via diffusion (extracellular to periplasm) (HG2tex)
   Hg2+ [extracellular space] <=> Hg2+ [periplasm]

45. L-histidine transport via diffusion (extracellular to periplasm) (HIStex)
   L-Histidine [extracellular space] <=> L-Histidine [periplasm]

46. Proton transport via diffusion (extracellular to periplasm) (Htex)
   H+ [extracellular space] <=> H+ [periplasm]
   Genes: WP_085618410.1 or WP_085620147.1

47. Hypoxanthine transport via diffusion (extracellular to periplasm) (HYXNtex)
   Hypoxanthine [extracellular space] <=> Hypoxanthine [periplasm]
   Genes: WP_085618410.1 or WP_085620147.1

48. L-isoleucine transport via diffusion (extracellular to periplasm) (ILEtex)
   L-Isoleucine [extracellular space] <=> L-Isoleucine [periplasm]
   Genes: WP_085618410.1 or WP_085620147.1

49. Inositol transport via diffusion (extracellular to periplasm) (INSTtex)
   Myo-Inositol [extracellular space] <=> Myo-Inositol [periplasm]

50. Potassium transport via diffusion (extracellular to periplasm) (Ktex)
   Potassium [extracellular space] <=> Potassium [periplasm]
   Genes: WP_085618410.1 or WP_085620147.1

51. L-leucine transport via diffusion (extracellular to periplasm) (LEUtex)
   L-Leucine [extracellular space] <=> L-Leucine [periplasm]
   Genes: WP_085618410.1 or WP_085620147.1

52. L-lysine transport via diffusion (extracellular to periplasm) (LYStex)
   L-Lysine [extracellular space] <=> L-Lysine [periplasm]
   Genes: WP_085618410.1 or WP_085620147.1

53. Methanol transport via diffusion (extracellular to periplasm) (MEOHtex)
   Methanol [extracellular space] <=> Methanol [periplasm]
   Genes: WP_085618410.1 or WP_085620147.1

54. L-methionine transport via diffusion (extracellular to periplasm) (METtex)
   L-Methionine [extracellular space] <=> L-Methionine [periplasm]

55. Magnesium (Mg+2) transport via diffusion (extracellular to periplasm) (MG2tex)
   Magnesium [extracellular space] <=> Magnesium [periplasm]
   Genes: WP_085618410.1 or WP_085620147.1

56. Manganese (Mn+2) transport via diffusion (extracellular to periplasm) (MNtex)
   Mn2+ [extracellular space] <=> Mn2+ [periplasm]
   Genes: WP_085618410.1 or WP_085620147.1

57. Molybdate transport via diffusion (extracellular to periplasm) (MOBDtex)
   Molybdate [extracellular space] <=> Molybdate [periplasm]
   Genes: WP_085618410.1 or WP_085620147.1

58. Methanesulfonate transport via diffusion (extracellular to periplasm) (MSO3tex)
   Methanesulfonate [extracellular space] <=> Methanesulfonate [periplasm]
   Genes: WP_085618410.1 or WP_085620147.1

59. Nitrious oxide transport via diffusion (extracellular to periplasm) (N2Otex)
   Nitrous oxide [extracellular space] <=> Nitrous oxide [periplasm]

60. Sodium transport via diffusion (extracellular to periplasm) (NAtex)
   Sodium [extracellular space] <=> Sodium [periplasm]
   Genes: WP_085618410.1 or WP_085620147.1

61. Ammonia transport via diffusion (extracellular to periplasm) (NH4tex)
   Ammonium [extracellular space] <=> Ammonium [periplasm]
   Genes: WP_085618410.1 or WP_085620147.1 (can also be spontaneous)

62. Nickel transport via diffusion (extracellular to periplasm) (NI2tex)
   Nickel [extracellular space] <=> Nickel [periplasm]
   Genes: WP_085618410.1 or WP_085620147.1

63. Nitrite transport via diffusion (extracellular to periplasm) (NO2tex)
   Nitrite [extracellular space] <=> Nitrite [periplasm]
   Genes: WP_085618410.1 or WP_085620147.1

64. Nitrate transport via diffusion (extracellular to periplasm) (NO3tex)
   Nitrate [extracellular space] <=> Nitrate [periplasm]
   Genes: WP_085618410.1 or WP_085620147.1

65. Octanoate transport via diffusion (extracellular to periplasm) (OCTAtex)
   Octanoate (n-C8:0) [extracellular space] <=> Octanoate (n-C8:0) [periplasm]

66. Phosphate transport via diffusion (extracellular to periplasm) (PItex)
   Phosphate [extracellular space] <=> Phosphate [periplasm]
   Genes: WP_085618410.1 or WP_085620147.1

67. Propionate transport via diffusion (PPAtex)
   Propionate (n-C3:0) [extracellular space] <=> Propionate (n-C3:0) [periplasm]
   Genes: WP_085618410.1 or WP_085620147.1

68. 3-phenylpropionate transport via diffusion (extracellular to periplasm) (PPPNtex)
   Phenylpropanoate [extracellular space] <=> Phenylpropanoate [periplasm]

69. L-Prolinylglycine transport via diffusion (extracellular to periplasm) (PROGLYtex)
   L-Prolinylglycine [extracellular space] <=> L-Prolinylglycine [periplasm]

70. L-proline transport via diffusion (extracellular to periplasm) (PROtex)
   L-Proline [extracellular space] <=> L-Proline [periplasm]

71. Pyruvate transport via diffusion (extracellular to periplasm) (PYRtex)
   Pyruvate [extracellular space] <=> Pyruvate [periplasm]
   Genes: WP_085618410.1 or WP_085620147.1

72. Ribose transport via diffusion (extracellular to periplasm) (RIBtex)
   D-Ribose [extracellular space] <=> D-Ribose [periplasm]

73. L-serine transport via diffusion (extracellular to periplasm) (SERtex)
   L-Serine [extracellular space] <=> L-Serine [periplasm]

74. Sulfite transport via diffusion (extracellular to periplasm) (SO3tex)
   Sulfite [extracellular space] <=> Sulfite [periplasm]
   Genes: WP_085618410.1 or WP_085620147.1

75. Sulfate transport via diffusion (extracellular to periplasm) (SO4tex)
   Sulfate [extracellular space] <=> Sulfate [periplasm]
   Genes: WP_085618410.1 or WP_085620147.1

76. D-tartrate transport via diffusion (extracellular to periplasm) (TARTRDtex)
   D-tartrate [extracellular space] <=> D-tartrate [periplasm]

77. Taurine transport via diffusion (extracellular to periplasm) (TAURtex)
   Taurine [extracellular space] <=> Taurine [periplasm]
   Genes: WP_085618410.1 or WP_085620147.1

78. Thiosulfate transport via diffusion (extracellular to periplasm) (TSULtex)
   Thiosulfate [extracellular space] <=> Thiosulfate [periplasm]
   Genes: WP_085618410.1 or WP_085620147.1

79. L-valine transport via diffusion (extracellular to periplasm) (VALtex)
   L-Valine [extracellular space] <=> L-Valine [periplasm]
   Genes: WP_085618410.1 or WP_085620147.1

80. D-xylose transport via diffusion (extracellular to periplasm) (XYLtex)
   D-Xylose [extracellular space] <=> D-Xylose [periplasm]

81. Zinc (Zn+2) transport via diffusion (extracellular to periplasm) (Zn2tex)
   Zinc [extracellular space] <=> Zinc [periplasm]
   Genes: WP_085618410.1 or WP_085620147.1

Genes: WP_085618890.1, WP_085618410.1, WP_085620147.1, WP_085617924.1, WP_085618453.1